Cell cycle organisation > mitosis and meiosis > chromatin condensation > condensin I complex > component CAP-H
Gossypium hirsutum, MapMan bin assignment (PLAZA 5.0)

Identifier: 13.3.1.2.3
Parent bin: Cell cycle organisation > mitosis and meiosis > chromatin condensation > condensin I complex

Genes assigned to this bin (3):
- Gohir.A07G081900
- Gohir.A07G186000
- Gohir.D07G088400
